Cobalamin transport and metabolism - Kaustia mangrovi
KEGG pathway kmn04980
Organism: Kaustia mangrovi (Prokaryotes > Bacteria > Alphaproteobacteria > Kaustia)
Projected from a reference pathway through KEGG orthologs, so not all of it need apply to this organism.
Class: Organismal Systems > Digestive system

[Interactions and regulation (reference wiring, genes placed by orthology)]
HW532_06105 [MMAB] activates Cob(II)alamin by binding.
Cobamide coenzyme activates scpA/HW532_04475 [MUT].
Cobamide coenzyme binds meaB.
meaB binds scpA/HW532_04475 [MUT].

[Genes]
HW532_06105: cob(I)yrinic acid a,c-diamide adenosyltransferase [K00798; EC 2.5.1.17]
meaB (HW532_04490): methylmalonyl Co-A mutase-associated GTPase MeaB [K07588; EC 3.6.5.-]
HW532_04475: methylmalonyl-CoA mutase [K01847; EC 5.4.99.2]
scpA (HW532_04480): methylmalonyl-CoA mutase [K01847; EC 5.4.99.2]
metH (HW532_00785): methionine synthase [K00548; EC 2.1.1.13]
bmt (HW532_18045): betaine--homocysteine S-methyltransferase [K00548; EC 2.1.1.13]
HW532_18080: dihydropteroate synthase [K00548; EC 2.1.1.13]
